One subsystem of EMBL GEMs Collimonas pratensis Ter91, a genome-scale metabolic model of Collimonas pratensis Ter91: 4 reactions and 3 genes.
The model file names no subsystems; reactions are grouped by the subsystem or pathway that their identifiers have in BiGG, VMH, KEGG or MetaCyc, so a group may be only a fragment of its pathway.

reaction | equation | compartment | EC | gene rule | PMID
Adenosine 5'-phosphosulfate reductase; | Adenosine 5'-phosphosulfate + Reduced thioredoxin → AMP + 2 H+ + Sulfite + Oxidized thioredoxin | cytosol | 1.8.4.10 | WP_061943228.1 | -
Thiosulfate Reductase | 2 Reduced glutathione + Thiosulfate ⇌ Oxidized glutathione + Hydrogen sulfide + Sulfite | cytosol | 2.8.1.3 | - | -
FMNH2 dependent monooxygenase | Reduced FMN + O2 + Taurine → Aminoacetaldehyde + FMN + H+ + H2O + Sulfite | cytosol | - | WP_061938786.1 | -
Aminoacetaldehyde oxidation | Aminoacetaldehyde + H2O + NAD+ → Glycine + 2 H+ + NADH | cytosol | - | WP_061935497.1 | -

Genes: WP_061935497.1, WP_061943228.1, WP_061938786.1

Subsystem: Sulfur metabolism